Citrobacter braakii RHB02-E4-C01
================================

Carbohydrate-active enzymes of this genome, by CAZy family (locus or protein name [GenBank protein]).
Taxonomy ID: 57706
Lineage: cellular organisms; Bacteria; Pseudomonadati; Pseudomonadota; Gammaproteobacteria; Enterobacterales; Enterobacteriaceae; Citrobacter; Citrobacter freundii complex
Glycoside Hydrolases (GH) in 63 proteins; GlycosylTransferases (GT) in 42 proteins; Carbohydrate Esterases (CE) in 5 proteins; Carbohydrate-Binding Modules (CBM) in 10 proteins

GH1
  NFJ24_00215 [WFV22924.1]
  NFJ24_06400 [WFV24074.1]
  NFJ24_04085 (BglA) [WFV23649.1]
  NFJ24_05100 [WFV23841.1]
GH2
  NFJ24_18205 [WFV21928.1]
  NFJ24_03060 (EbgA) [WFV23452.1]
GH3
  NFJ24_14295 (NagZ) [WFV21190.1]
  NFJ24_08025 (BglX) [WFV24379.1]
GH4
  NFJ24_21325 (MelA) [WFV22507.1]
  NFJ24_13230 [WFV21005.1]
  NFJ24_16035 [WFV21520.1]
  NFJ24_00070 [WFV22895.1]
  NFJ24_20690 [WFV22393.1]
  NFJ24_06275 [WFV24050.1]
GH5
  NFJ24_20800 [WFV22415.1]
GH13
  NFJ24_00755 (MalS) [WFV23023.1]
  NFJ24_03040 [WFV23448.1]
  NFJ24_20590 (TreC) [WFV22373.1]
  NFJ24_11075 [WFV24935.1]
  NFJ24_09045 (AmyA) [WFV24571.1]
GH18
  NFJ24_19715 [WFV22210.1]
  NFJ24_23425 [WFV22871.1]
  NFJ24_13395 [WFV21034.1]
GH23
  NFJ24_19855 (SltY) [WFV22237.1]
  NFJ24_06070 (MltF) [WFV24010.1]
  NFJ24_03775 (MltC) [WFV23588.1]
  NFJ24_09805 (EmtA) [WFV24712.1]
GH23+CBM50+CBM50
  NFJ24_18750 (MltD) [WFV22028.1]
GH24
  NFJ24_01005 [WFV23071.1]
  NFJ24_13960 [WFV21134.1]
GH31
  NFJ24_00370 (YicI) [WFV22951.1]
  NFJ24_19725 [WFV22212.1]
  NFJ24_22670 [WFV22748.1]
GH32
  NFJ24_18450 [WFV21976.1]
  NFJ24_18440 [WFV21974.1]
GH36
  NFJ24_19175 [WFV22105.1]
GH37
  NFJ24_01020 [WFV23074.1]
  NFJ24_09820 [WFV24715.1]
GH38
  NFJ24_22470 [WFV22709.1]
  NFJ24_16270 (MngB) [WFV21560.1]
GH43
  NFJ24_19235 [WFV22116.1]
GH43+CBM91
  NFJ24_12540 [WFV20883.1]
GH65
  NFJ24_11110 [WFV24942.1]
GH73
  NFJ24_14500 (FlgJ) [WFV21228.1]
GH77
  NFJ24_01465 (MalQ) [WFV23158.1]
GH78
  NFJ24_09385 [WFV24633.1]
GH88
  NFJ24_03390 [WFV23515.1]
GH102
  NFJ24_04475 (MltA) [WFV23720.1]
GH103
  NFJ24_05175 (MltB) [WFV23854.1]
GH105
  NFJ24_09410 [WFV24637.1]
GH130
  NFJ24_03045 [WFV23449.1]
GH154
  NFJ24_03380 [WFV23513.1]
GH186
  NFJ24_11405 [WFV24997.1]
  NFJ24_14655 (MdoG) [WFV25188.1]
GHnc
  NFJ24_00760 [WFV23024.1]
  NFJ24_00120 [WFV22905.1]
  NFJ24_14425 (YceG) [WFV21213.1]
GT2
  NFJ24_14650 (MdoH) [WFV21256.1]
  NFJ24_09750 [WFV24702.1]
  NFJ24_08370 (WcaA) [WFV24446.1]
  NFJ24_00595 [WFV25246.1]
  NFJ24_08390 (WcaE) [WFV24450.1]
  NFJ24_07415 (ArnC) [WFV24262.1]
  NFJ24_04230 (PgaC) (fragment) [WFV23675.1]
  NFJ24_05485 [WFV23911.1]
  NFJ24_08525 [WFV24475.1]
GT4
  NFJ24_00550 [WFV22986.1]
  NFJ24_00530 [WFV22982.1]
  NFJ24_08445 (WcaL) [WFV24460.1]
  NFJ24_04185 (TviE) [WFV23667.1]
  NFJ24_08415 (WcaI) [WFV24455.1]
  NFJ24_05495 [WFV23913.1]
  NFJ24_05490 [WFV23912.1]
GT5
  NFJ24_01425 (GlgA) [WFV23151.1]
GT8
  NFJ24_00545 [WFV22985.1]
  NFJ24_00540 (WaaO) [WFV22984.1]
GT9
  NFJ24_00525 (RfaQ) [WFV22981.1]
  NFJ24_00565 (RfaF) [WFV22988.1]
  NFJ24_00560 (RfaC) [WFV22987.1]
GT11
  NFJ24_08495 [WFV24469.1]
GT19
  NFJ24_18900 (LpxB) [WFV22052.1]
GT20
  NFJ24_09280 (OtsA) [WFV24613.1]
GT26
  NFJ24_23055 (RffM) [WFV22807.1]
GT28
  NFJ24_19335 (MurG) [WFV22136.1]
GT30
  NFJ24_00520 (WaaA) [WFV22980.1]
GT35
  NFJ24_01430 (GlgP) [WFV23152.1]
  NFJ24_01460 (MalP) [WFV23157.1]
GT51
  NFJ24_01565 (MrcA) [WFV23178.1]
  NFJ24_02420 (MtgA) [WFV23333.1]
  NFJ24_19060 (MrcB) [WFV22083.1]
  NFJ24_06295 (PbpC) [WFV24053.1]
GT56
  NFJ24_23065 [WFV22809.1]
GT83
  NFJ24_07400 (ArnT) [WFV24259.1]
GT84+GH189+GH94
  NFJ24_14155 [WFV21168.1]
GT119
  NFJ24_19340 (FtsW) [WFV22137.1]
  NFJ24_16705 (MrdB) [WFV21637.1]
GT120
  NFJ24_23060 (WzyE) [WFV22808.1]
GT121
  NFJ24_00555 (RfaL) [WFV25245.1]
GTnc
  NFJ24_08380 (WcaC) [WFV24448.1]
CE4+GH153
  NFJ24_04225 (PgaB) [WFV23674.1]
CE8
  NFJ24_15900 [WFV21495.1]
CE9
  NFJ24_16535 (NagA) [WFV21610.1]
  NFJ24_06840 [WFV24154.1]
CE11
  NFJ24_19305 (LpxC) [WFV22130.1]
CBM13
  NFJ24_22170 (fragment) [WFV25228.1]
CBM34+GH13
  NFJ24_17935 (MalZ) [WFV21877.1]
CBM48+GH13
  NFJ24_01415 (GlgX) [WFV23149.1]
  NFJ24_01410 (GlgB) [WFV23148.1]
CBM50
  NFJ24_13760 (MepM) [WFV21102.1]
  NFJ24_04155 (ActS) [WFV23662.1]
  NFJ24_04905 (NlpD) [WFV23803.1]
  NFJ24_05365 (LysM) [WFV23887.1]